Organism: Collimonas fungivorans Ter331, genome GCF_000221045.1 (Betaproteobacteria); 14 of 15 orthologous groups of one pathway present.

- NuoB, NADH:ubiquinone oxidoreductase 20 kD subunit (chain B) or related Fe-S oxidoreductase (COG0377; EC 7.1.1.2): CFU_RS08235 (WP_014005578.1, 158 aa)
  a ubiquinone + NADH + 5 H(+)(in) = a ubiquinol + NAD(+) + 4 H(+)(out)
- NuoD, NADH:ubiquinone oxidoreductase 49 kD subunit (chain D) (COG0649; EC 7.1.1.2): CFU_RS08245 (WP_014005580.1, 417 aa)
  a ubiquinone + NADH + 5 H(+)(in) = a ubiquinol + NAD(+) + 4 H(+)(out)
- NuoK, NADH:ubiquinone oxidoreductase subunit 11 or 4L (chain K) (COG0713; EC 7.1.1.2): CFU_RS08280 (WP_014005587.1, 102 aa)
  a ubiquinone + NADH + 5 H(+)(in) = a ubiquinol + NAD(+) + 4 H(+)(out)
- NuoA, NADH:ubiquinone oxidoreductase subunit 3 (chain A) (COG0838; EC 7.1.1.2): CFU_RS08230 (WP_014005577.1, 119 aa)
  a ubiquinone + NADH + 5 H(+)(in) = a ubiquinol + NAD(+) + 4 H(+)(out)
- NuoJ, NADH:ubiquinone oxidoreductase subunit 6 (chain J) (COG0839; EC 7.1.1.2): CFU_RS08275 (WP_014005586.1, 223 aa)
  a ubiquinone + NADH + 5 H(+)(in) = a ubiquinol + NAD(+) + 4 H(+)(out)
- NuoC, NADH:ubiquinone oxidoreductase 27 kD subunit (chain C) (COG0852; EC 7.1.1.2): CFU_RS08240 (WP_014005579.1, 198 aa)
  a ubiquinone + NADH + 5 H(+)(in) = a ubiquinol + NAD(+) + 4 H(+)(out)
- NuoH, NADH:ubiquinone oxidoreductase subunit 1 (chain H) (COG1005; EC 7.1.1.2): CFU_RS08265 (WP_041743144.1, 355 aa)
  a ubiquinone + NADH + 5 H(+)(in) = a ubiquinol + NAD(+) + 4 H(+)(out)
- NuoN, NADH:ubiquinone oxidoreductase subunit 2 (chain N) (COG1007; EC 7.1.1.2): CFU_RS08295 (WP_014005590.1, 503 aa)
  a ubiquinone + NADH + 5 H(+)(in) = a ubiquinol + NAD(+) + 4 H(+)(out)
- NuoM, NADH:ubiquinone oxidoreductase subunit 4 (chain M) (COG1008; EC 7.1.1.2): CFU_RS08290 (WP_014005589.1, 494 aa)
  a ubiquinone + NADH + 5 H(+)(in) = a ubiquinol + NAD(+) + 4 H(+)(out)
- NuoL, Membrane H+-translocase/NADH:ubiquinone oxidoreductase subunit 5 (chain L)/Multisubunit Na+/H+ antiporter, MnhA subunit (COG1009; EC 7.1.1.2): CFU_RS08285 (WP_014005588.1, 697 aa)
  a ubiquinone + NADH + 5 H(+)(in) = a ubiquinol + NAD(+) + 4 H(+)(out)
- NuoG, NADH dehydrogenase/NADH:ubiquinone oxidoreductase 75 kD subunit (chain G) (COG1034; EC 7.1.1.2): CFU_RS08260 (WP_014005583.1, 780 aa)
  a ubiquinone + NADH + 5 H(+)(in) = a ubiquinol + NAD(+) + 4 H(+)(out)
- NuoI, Formate hydrogenlyase subunit 6/NADH:ubiquinone oxidoreductase 23 kD subunit (chain I) (COG1143; EC 7.1.1.2): CFU_RS03005 (WP_014004577.1, 91 aa), CFU_RS08270 (WP_014005585.1, 162 aa)
  a ubiquinone + NADH + 5 H(+)(in) = a ubiquinol + NAD(+) + 4 H(+)(out)
- NuoF, NADH:ubiquinone oxidoreductase, NADH-binding 51 kD subunit (chain F) (COG1894; EC 7.1.1.2): CFU_RS04580 (WP_014004872.1, 518 aa), CFU_RS08255 (WP_014005582.1, 431 aa), CFU_RS10335 (WP_014005989.1, 530 aa)
  a ubiquinone + NADH + 5 H(+)(in) = a ubiquinol + NAD(+) + 4 H(+)(out)
- NuoE, NADH:ubiquinone oxidoreductase 24 kD subunit (chain E) (COG1905; EC 7.1.1.2): CFU_RS04575 (WP_081466552.1, 171 aa), CFU_RS08250 (WP_081466560.1, 163 aa), CFU_RS10330 (WP_014005988.1, 159 aa)
  a ubiquinone + NADH + 5 H(+)(in) = a ubiquinol + NAD(+) + 4 H(+)(out)
Not found in this genome: NDUFA12 (COG3761)

Pathway or system: NADH dehydrogenase.
